EMBL GEMs Sporolactobacillus vineae DSM 21990 SL153: Putative Transporters
Organism: Sporolactobacillus vineae DSM 21990 SL153
3 reactions and 1 gene.
The model file names no subsystems; reactions are grouped by the subsystem or pathway that their identifiers have in BiGG, VMH, KEGG or MetaCyc, so a group may be only a fragment of its pathway.

- Cyanate [extracellular space] + H+ [extracellular space] -> Cyanate [cytosol] + H+ [cytosol]. Cyanate transport via proton symport, no gene assigned.
- D-Galactarate [extracellular space] + H+ [extracellular space] <-> D-Galactarate [cytosol] + H+ [cytosol]. D-galactarte transport via proton symport, reversible, encoded by WP_081498680.1.
- D-Glucarate [extracellular space] + H+ [extracellular space] <-> D-Glucarate [cytosol] + H+ [cytosol]. D-glucarate transport via proton symport, reversible, encoded by WP_081498680.1.